LPS lipid A biosynthesis in Aerosticca soli

Class: Bacterial outer membrane biogenesis. Proteins placed by automatic annotation (unreviewed entries).

Member: glucosamine-1-phosphate N-acetyltransferase (EC 2.3.1.157); UDP-N-acetylglucosamine diphosphorylase (EC 2.7.7.23). Genes: glmU (ALSL_2368, A0A2Z6E7A2)
  alpha-D-glucosamine 1-phosphate + acetyl-CoA = N-acetyl-alpha-D-glucosamine 1-phosphate + CoA + H(+) [RHEA:13725]
  N-acetyl-alpha-D-glucosamine 1-phosphate + UTP + H(+) = UDP-N-acetyl-alpha-D-glucosamine + diphosphate [RHEA:13509]
Member: UDP-3-O-(3-hydroxymyristoyl)glucosamine N-acyltransferase (EC 2.3.1.191). Genes: lpxD (ALSL_1065, A0A2Z6E5C5)
  a UDP-3-O-[(3R)-3-hydroxyacyl]-alpha-D-glucosamine + a (3R)-hydroxyacyl-[ACP] = a UDP-2-N,3-O-bis[(3R)-3-hydroxyacyl]-alpha-D-glucosamine + holo-[ACP] + H(+) [RHEA:53836]
Member: lipid-A-disaccharide synthase (EC 2.4.1.182). Genes: lpxB (ALSL_1471, A0A2Z6E6J6)
  a lipid X + a UDP-2-N,3-O-bis[(3R)-3-hydroxyacyl]-alpha-D-glucosamine = a lipid A disaccharide + UDP + H(+) [RHEA:67828]
